CTP biosynthesis via de novo pathway in Thermocladium modestius

Class: Pyrimidine metabolism. Proteins placed by automatic annotation (unreviewed entries).

Sub-pathway: CTP from UDP
Step 2 of 2: CTP synthase (glutamine hydrolyzing) (EC 6.3.4.2). Genes: pyrG (GCM10007981_06400, A0A830GT62)
  UTP + L-glutamine + ATP + H2O = CTP + L-glutamate + ADP + phosphate + 2 H(+) [RHEA:26426]
  UTP + NH4(+) + ATP = CTP + ADP + phosphate + 2 H(+) [RHEA:16597]
  L-glutamine + H2O = L-glutamate + NH4(+) [RHEA:15889]
